Proline biosynthesis V (from arginine)

Organism: Quercus lobata
Source: Plant Reactome R-QLO-1119318; GO: L-proline biosynthetic process (GO:0055129)

Inferred computationally, by protein orthology, from the curated rice pathway; names of forms and residue numbers follow that pathway's proteins.

Parent pathway: Amino acid biosynthesis

Steps (the source gives no order):

Reaction 1: ornithine aminotransferase
L-Orn + 2OG → L-Glu5S + L-Glu
Takes place in: cytosol
Enzyme or catalyst: DELTA-OAT, L-ornithine transaminase activity (EC 2.6.1.13)
Where:
  L-Orn = L-ornithinium(1+)
  2OG = 2-oxoglutarate(2-)
  L-Glu5S = L-glutamic 5-semialdehyde zwitterion
  L-Glu = L-glutamate(1-)
Follows, from another pathway: arginase (in Citrulline biosynthesis); glutamate-5-semialdehyde dehydrogenase (in Citrulline biosynthesis)

Reaction 2: pyrroline-5-carboxylate reductase
1PYR-5COOH + NAD(P)H + H+ → L-Pro + NAD(P)+
Takes place in: cytosol
Enzyme or catalyst: P5CR, pyrroline-5-carboxylate reductase activity (EC 1.5.1.2)
Where:
  1PYR-5COOH = (S)-1-pyrroline-5-carboxylate
  NAD(P)H = any of NADH, NADPH
  L-Pro = L-proline zwitterion
  NAD(P)+ = any of NAD+, NADP+

Members (2): DELTA-OAT, P5CR